L-lysine degradation via saccharopine pathway in Salmo trutta

Class: Amino-acid degradation. Proteins placed by automatic annotation (unreviewed entries).

Sub-pathway: glutaryl-CoA from L-lysine
Step 1 of 6: saccharopine dehydrogenase (NADP(+), L-lysine-forming) (EC 1.5.1.8); saccharopine dehydrogenase (NAD(+), L-glutamate-forming) (EC 1.5.1.9). Genes: AASS (A0A674A3L9)
  L-saccharopine + NADP(+) + H2O = L-lysine + 2-oxoglutarate + NADPH + H(+) [RHEA:19373]
  L-saccharopine + NAD(+) + H2O = (S)-2-amino-6-oxohexanoate + L-glutamate + NADH + H(+) [RHEA:24520]
Step 1 of 6: saccharopine dehydrogenase (NAD(+), L-glutamate-forming) (EC 1.5.1.9); saccharopine dehydrogenase (NADP(+), L-lysine-forming) (EC 1.5.1.8). Genes: AASS (A0A674A3H1)
  L-saccharopine + NAD(+) + H2O = (S)-2-amino-6-oxohexanoate + L-glutamate + NADH + H(+) [RHEA:24520]
  L-saccharopine + NADP(+) + H2O = L-lysine + 2-oxoglutarate + NADPH + H(+) [RHEA:19373]

Not placed at a step:
Other members. Genes: DLST (A0A673W9M5), LOC115172621 (A0A673ZN03), AASS (A0A674A3E0)
